MapMan bin: Cell cycle organisation > cytokinesis > cell-plate formation > SNARE cell-plate vesicle fusion complex > Qa-SNARE component KNOLLE
Species: Trochodendron aralioides
Database: MapMan bin assignment (PLAZA 5.0)
Identifier: 13.4.2.3.1
Parent bin: Cell cycle organisation > cytokinesis > cell-plate formation > SNARE cell-plate vesicle fusion complex

Genes assigned to this bin (1):
- TAR636G1276
